Target: A6IUC4
Organism: Rattus norvegicus (translated from human by orthology)
Identifier: A6IUC4

Regulation collected from pathway and interaction resources:
- Myc (Myc proto-oncogene protein) inhibits A6IUC4 [SPIKE; PMID 17093053]
- Signalling regulators without a cited paper, each activates A6IUC4: Ripk3 [KEGG]
- A0A0G2JSI8 regulates transcription of A6IUC4 [HTRIdb; PMID 20610535]
- A6JNT8 regulates transcription of A6IUC4 [PAZAR; PMID 19505939]
- Esr2 regulates transcription of A6IUC4 [PAZAR; PMID 21235772]
- Myc (Myc proto-oncogene protein) induces transcription of A6IUC4 [RegNetwork, TFactS, TRED, DoRothEA confidence D; PMID 11085504]
- Nr3c1 induces transcription of A6IUC4 [ExTRI, NTNU.Curated; PMID 23125313]